Biosynthesis of unsaturated fatty acids - Legionella micdadei
KEGG pathway tmc01040
Organism: Legionella micdadei (Prokaryotes > Bacteria > other Gammaproteobacteria > Legionella)
Projected from a reference pathway through KEGG orthologs, so not all of it need apply to this organism.
Class: Metabolism > Lipid metabolism

[Reactions]
Palmitoyl-CoA => Hexadecanoic acid. Palmitoyl-CoA + H2O <=> CoA + Hexadecanoic acid (R01274, EC 3.1.2.-). Catalysed by acyl-CoA thioesterase: yciA (LMI_0178).
Stearoyl-CoA => Oleoyl-CoA. Stearoyl-CoA + 2 Ferrocytochrome b5 + Oxygen + 2 H+ <=> Oleoyl-CoA + 2 Ferricytochrome b5 + 2 H2O (R02222, EC 1.14.19.1). Catalysed by stearoyl-CoA desaturase (Delta-9 desaturase): oLE (LMI_0306), LMI_0696.
Palmitoyl-CoA => Palmitoleoyl-CoA. Palmitoyl-CoA + 2 Ferrocytochrome b5 + Oxygen + 2 H+ <=> Palmitoleoyl-CoA + 2 Ferricytochrome b5 + 2 H2O (R12173, EC 1.14.19.1). Catalysed by stearoyl-CoA desaturase (Delta-9 desaturase): oLE, LMI_0696.

[Compounds on the reference map, across all species]
Palmitoyl-CoA; Arachidonate; Hexadecanoic acid; Stearoyl-CoA; Oleoyl-CoA; (9Z)-Octadecenoic acid; Oleoyl-[acyl-carrier protein]; Octadecanoic acid; Linoleate; Eicosanoyl-CoA; Linoleoyl-CoA; Arachidonyl-CoA; gamma-Linolenoyl-CoA; Dihomo-gamma-linolenate; 8,11,14-Eicosatrienoyl-CoA; Octadecanoyl-[acyl-carrier protein]; Hexadecanoyl-[acp]; Icosanoic acid; (6Z,9Z,12Z)-Octadecatrienoic acid; (9Z,12Z,15Z)-Octadecatrienoic acid; (5Z,8Z,11Z,14Z,17Z)-Icosapentaenoic acid; (4Z,7Z,10Z,13Z,16Z,19Z)-Docosahexaenoic acid; Docosanoic acid; Erucic acid; Tetracosanoic acid; (15Z)-Tetracosenoic acid; Linoleoyl-[acyl-carrier protein]; alpha-Linolenoyl-ACP; (9Z,12Z,15Z)-Octadecatrienoyl-CoA; (6Z,9Z,12Z,15Z)-Octadecatetraenoyl-CoA; (8Z,11Z,14Z,17Z)-Icosatetraenoyl-CoA; (5Z,8Z,11Z,14Z,17Z)-Icosapentaenoyl-CoA; (7Z,10Z,13Z,16Z,19Z)-Docosapentaenoyl-CoA; (9Z,12Z,15Z,18Z,21Z)-Tetracosapentaenoyl-CoA; (6Z,9Z,12Z,15Z,18Z,21Z)-Tetracosahexaenoyl-CoA; (4Z,7Z,10Z,13Z,16Z,19Z)-Docosahexaenoyl-CoA; (7Z,10Z,13Z,16Z)-Docosatetraenoyl-CoA; (9Z,12Z,15Z,18Z)-Tetracosatetraenoyl-CoA; (6Z,9Z,12Z,15Z,18Z)-Tetracosapentaenoyl-CoA; (4Z,7Z,10Z,13Z,16Z)-Docosapentaenoyl-CoA; (11Z,14Z,17Z)-Icosatrienoyl-CoA; (11Z,14Z)-Icosadienoyl-CoA; (7Z,10Z,13Z,16Z,19Z)-Docosapentaenoic acid; Icosatrienoic acid; Icosadienoic acid; Icosenoic acid; Adrenic acid; Docosanoyl-CoA; Tetracosanoyl-CoA; Icosenoyl-CoA; Docosenoyl-CoA; Tetracosenoyl-CoA; (13Z,16Z)-Docosadienoic acid; (13Z,16Z)-Docosadienoyl-CoA; Ximenoyl-CoA; Palmitoleoyl-CoA; Cerotoyl-CoA; Montanoyl-CoA; (6Z,9Z)-Octadecadienoyl-CoA; (8Z,11Z)-Icosadienoyl-CoA; (5Z,8Z,11Z)-Icosatrienoyl-CoA; (7Z,10Z,13Z)-Docosatrienoyl-CoA; Sapienoyl-CoA; cis-Vaccenoyl-CoA; Paullinoyl-CoA; (11Z,14Z,17Z,20Z,23Z)-Hexacosapentaenoyl-CoA; (13Z,16Z,19Z,22Z,25Z)-Octacosapentaenoyl-CoA; (8Z,11Z,14Z,17Z,20Z,23Z)-Hexacosahexaenoyl-CoA; (10Z,13Z,16Z,19Z,22Z,25Z)-Octacosahexaenoyl-CoA; (11Z,14Z,17Z,20Z)-Hexacosatetraenoyl-CoA; (13Z,16Z,19Z,22Z)-Octacosatetraenoyl-CoA; (8Z,11Z,14Z,17Z,20Z)-Hexacosapentaenoyl-CoA; (10Z,13Z,16Z,19Z,22Z)-Octacosapentaenoyl-CoA; (6Z,9Z)-Hexadecadienoyl-CoA
